Flagellar assembly - Fictibacillus phosphorivorans
KEGG pathway fpn02040
Organism: Fictibacillus phosphorivorans (Prokaryotes > Bacteria > Bacilli > Fictibacillus)
Projected from a reference pathway through KEGG orthologs, so not all of it need apply to this organism.
Class: Cellular Processes > Cell motility

[Genes]
  ABE65_008610: hypothetical protein [K02408]
  ABE65_008615: flagellar M-ring protein FliF [K02409]
  ABE65_008620: flagellar motor switch protein FliG [K02410]
  ABE65_008625: hypothetical protein [K02411]
  fliI (ABE65_008630): EscN/YscN/HrcN family type III secretion system ATPase [K02412; EC 7.4.2.8]
  ABE65_008635: hypothetical protein [K02413]
  ABE65_008645: hypothetical protein [K02414]
  ABE65_008670: hypothetical protein [K02415]
  ABE65_008675: flagellar motor switch protein FliM [K02416]
  ABE65_008680: flagellar motor switch phosphatase FliY [K02417]
  ABE65_008690: hypothetical protein [K02418]
  ABE65_008695: flagellar biosynthetic protein FliP [K02419]
  ABE65_008700: EscS/YscS/HrcS family type III secretion system export apparatus protein [K02420]
  ABE65_008705: flagellar biosynthetic protein FliR [K02421]
  flhA (ABE65_008715): EscV/YscV/HrcV family type III secretion system export apparatus protein [K02400]
  ABE65_008710: flagellar biosynthesis protein FlhB [K02401]
  ABE65_008600: flagellar biosynthesis protein FlgB [K02387]
  ABE65_008605: flagellar basal body rod protein FlgC [K02388]
  ABE65_008650: hypothetical protein [K02389]
  flgG (ABE65_008660): flagellar basal-body rod protein FlgG [K02390]
  ABE65_019850: flagellar biosynthesis protein FlgC [K02391]
  ABE65_019845: flagellar biosynthesis protein FlgG [K02392]
  flgK (ABE65_018080): flagellar hook-associated protein FlgK [K02396]
  ABE65_018075: flagellar biosynthesis protein FlgL [K02397]
  ABE65_018055: flagellin [K02406]
  ABE65_017950: hypothetical protein [K02407]
  ABE65_017945: flagellar protein FliS [K02422]
  ABE65_017940: hypothetical protein [K02423]
  ABE65_003950: flagellar motor protein MotA [K02556]
  ABE65_003945: flagellar motor protein MotB [K02557]
  ABE65_006510: hypothetical protein [K02398]
  ABE65_018090: hypothetical protein [K02398]
  ABE65_003455: ABC transporter substrate-binding protein [K02424]
  ABE65_014325: RNA polymerase sigma factor RpoD [K03086]
  ABE65_017200: hypothetical protein [K03092]
  ABE65_008755: RNA polymerase subunit sigma [K02405]
